A KEGG organism pathway
Organism: Acinetobacter tandoii (Prokaryotes > Bacteria > other Gammaproteobacteria > Acinetobacter)
Genes are placed on KEGG's reference pathway by orthology. The organism may not use every step.

[Interactions and regulation (reference wiring, genes placed by orthology)]
FM020_11990 [acrA] binds FM020_03395 [acrB]/FM020_11995 [acrB].
The complex of FM020_11990 [acrA] + FM020_03395 [acrB]/FM020_11995 [acrB] binds FM020_14790 [tolC].
lpxA activates KDO2-lipid A.

[Genes]
FM020_12090: phosphoethanolamine--lipid A transferase [K03760; EC 2.7.8.43]
FM020_04665: Do family serine endopeptidase [K04771; EC 3.4.21.107]
FM020_15685: thiol:disulfide interchange protein DsbA/DsbL [K03673; EC 1.8.4.15]
FM020_15885: peptidyl-prolyl cis-trans isomerase [K03767; EC 5.2.1.8]
FM020_11990: efflux RND transporter periplasmic adaptor subunit [K03585]
FM020_03395: multidrug efflux RND transporter permease subunit [K18138]
FM020_11995: efflux RND transporter permease subunit [K18138]
FM020_14790: TolC family outer membrane protein [K12340]
lpxA (FM020_09080): acyl-ACP--UDP-N-acetylglucosamine O-acyltransferase [K00677; EC 2.3.1.129]

The pathway described above: Cationic antimicrobial peptide (CAMP) resistance - Acinetobacter tandoii
KEGG pathway atn01503
Class: Human Diseases > Drug resistance: antimicrobial
